Organism: Calidris pygmaea. Proteins placed by automatic annotation (unreviewed entries).

Sub-pathway: phosphatidylglycerol from CDP-diacylglycerol
Step 1 of 2: CDP-diacylglycerol--glycerol-3-phosphate 1-phosphatidyltransferase (EC 2.7.8.5). Genes: ENSCPGG00000000735.1 (A0A8C3J411)
  a CDP-1,2-diacyl-sn-glycerol + sn-glycerol 3-phosphate = a 1,2-diacyl-sn-glycero-3-phospho-(1'-sn-glycero-3'-phosphate) + CMP + H(+) [RHEA:12593]

Pathway: phosphatidylglycerol biosynthesis (phospholipid metabolism) in Calidris pygmaea.
